Nitrate reduction (assimilation) in Paraburkholderia fungorum

Class: Nitrogen metabolism. Proteins placed by automatic annotation (unreviewed entries).

Other members. Genes: SAMN05443245_1855 (A0A1H1BWQ1)
